Organism: Piptocephalis cylindrospora. Proteins placed by automatic annotation (unreviewed entries).

Member: UDP-N-acetylglucosamine--dolichyl-phosphate N-acetylglucosaminephosphotransferase (EC 2.7.8.15). Genes: BJ684DRAFT_11534 (A0A4P9Y2U8)
  a di-trans,poly-cis-dolichyl phosphate + UDP-N-acetyl-alpha-D-glucosamine = an N-acetyl-alpha-D-glucosaminyl-diphospho-di-trans,poly-cis-dolichol + UMP [RHEA:13289]
Member: dolichyl-phosphate-mannose--protein mannosyltransferase (EC 2.4.1.109). Genes: BJ684DRAFT_22279 (A0A4V1IYQ7)
  a di-trans,poly-cis-dolichyl beta-D-mannosyl phosphate + L-seryl-[protein] = 3-O-(alpha-D-mannosyl)-L-seryl-[protein] + a di-trans,poly-cis-dolichyl phosphate + H(+) [RHEA:17377]
  a di-trans,poly-cis-dolichyl beta-D-mannosyl phosphate + L-threonyl-[protein] = 3-O-(alpha-D-mannosyl)-L-threonyl-[protein] + a di-trans,poly-cis-dolichyl phosphate + H(+) [RHEA:53396]
Member: dolichyl-phosphate beta-D-mannosyltransferase (EC 2.4.1.83). Genes: BJ684DRAFT_19582 (A0A4V1IYB4)
  a di-trans,poly-cis-dolichyl phosphate + GDP-alpha-D-mannose = a di-trans,poly-cis-dolichyl beta-D-mannosyl phosphate + GDP [RHEA:21184]
Member: dolichyl-P-Man:Man5GlcNAc2-PP-dolichol alpha-1,3-mannosyltransferase (EC 2.4.1.258). Genes: BJ684DRAFT_6622 (A0A4P9Y3T8)
  an alpha-D-Man-(1->2)-alpha-D-Man-(1->2)-alpha-D-Man-(1->3)-[alpha-D-Man-(1->6)]-beta-D-Man-(1->4)-beta-D-GlcNAc-(1->4)-alpha-D-GlcNAc-diphospho-di-trans,poly-cis-dolichol + a di-trans,poly-cis-dolichyl beta-D-mannosyl phosphate = an alpha-D-Man-(1->2)-alpha-D-Man-(1->2)-alpha-D-Man-(1->3)-[alpha-D-Man-(1->3)-alpha-D-Man-(1->6)]-beta-D-Man-(1->4)-beta-D-GlcNAc-(1->4)-alpha-D-GlcNAc-diphospho-di-trans,poly-cis-dolichol + a di-trans,poly-cis-dolichyl phosphate + H(+) [RHEA:29527]
Member: dolichyl-P-Man:Man7GlcNAc2-PP-dolichol alpha-1,6-mannosyltransferase (EC 2.4.1.260). Genes: BJ684DRAFT_5296 (A0A4P9Y285)
  an alpha-D-Man-(1->2)-alpha-D-Man-(1->2)-alpha-D-Man-(1->3)-[alpha-D-Man-(1->2)-alpha-D-Man-(1->3)-alpha-D-Man-(1->6)]-beta-D-Man-(1->4)-beta-D-GlcNAc-(1->4)-alpha-D-GlcNAc-diphospho-di-trans,poly-cis-dolichol + a di-trans,poly-cis-dolichyl beta-D-mannosyl phosphate = an alpha-D-Man-(1->2)-alpha-D-Man-(1->2)-alpha-D-Man-(1->3)-[alpha-D-Man-(1->2)-alpha-D-Man-(1->3)-[alpha-D-Man-(1->6)]-alpha-D-Man-(1->6)]-beta-D-Man-(1->4)-beta-D-GlcNAc-(1->4)-alpha-D-GlcNAc-diphospho-di-trans,poly-cis-dolichol + a di-trans,poly-cis-dolichyl phosphate + H(+) [RHEA:29535]
Member: ditrans,polycis-polyprenyl diphosphate synthase [(2E,6E)-farnesyl diphosphate specific] (EC 2.5.1.87). Genes: BJ684DRAFT_17130 (A0A4P9Y122)
  n isopentenyl diphosphate + (2E,6E)-farnesyl diphosphate = a di-trans,poly-cis-polyprenyl diphosphate + n diphosphate [RHEA:53008]
Member: dolichyl-phosphate-mannose--protein mannosyltransferase (EC 2.4.1.109). Genes: BJ684DRAFT_21299 (A0A4P9Y0A6)
  a di-trans,poly-cis-dolichyl beta-D-mannosyl phosphate + L-threonyl-[protein] = 3-O-(alpha-D-mannosyl)-L-threonyl-[protein] + a di-trans,poly-cis-dolichyl phosphate + H(+) [RHEA:53396]
  a di-trans,poly-cis-dolichyl beta-D-mannosyl phosphate + L-seryl-[protein] = 3-O-(alpha-D-mannosyl)-L-seryl-[protein] + a di-trans,poly-cis-dolichyl phosphate + H(+) [RHEA:17377]
Other members. Genes: BJ684DRAFT_23136 (A0A4P9XZZ0), BJ684DRAFT_12748 (A0A4P9Y0K8), BJ684DRAFT_11839 (A0A4P9Y314), BJ684DRAFT_9655 (A0A4P9Y441), BJ684DRAFT_9308 (A0A4P9Y7Q8)

Pathway: protein glycosylation (protein modification) in Piptocephalis cylindrospora.
